EMBL GEMs Hyphomonas neptunium ATCC 15444: Lysine metabolism
Organism: Hyphomonas neptunium ATCC 15444
16 reactions and 7 genes.
The model file names no subsystems; reactions are grouped by the subsystem or pathway that their identifiers have in BiGG, VMH, KEGG or MetaCyc, so a group may be only a fragment of its pathway.

1. Lysine oxygenase (LYSMO), EC 1.13.12.2
   L-Lysine + O2 => CO2 + H+ + H2O + 5-Aminopentanamide  (cytosol)

2. APENTAMAH, EC 3.5.1.30
   H2O + 5-Aminopentanamide => 5-Aminopentanoate + Ammonia  (cytosol)
   Genes: WP_011648068.1

3. 5-aminopentanoate:2-oxoglutarate aminotransferase (APTNAT), EC 2.6.1.48
   2-Oxoglutarate + 5-Aminopentanoate <=> L-Glutamate + 5-Oxopentanoate  (cytosol)

4. 2 aminoadipate transaminase (AATA), EC 2.6.1.39
   L-Glutamate + 2 Oxoadipate <=> 2-Oxoglutarate + L 2 Aminoadipate  (cytosol)

5. D Lysine2 oxoglutarate aminotransferase (DLYSOXGAT)
   2-Oxoglutarate + D-Lysine <=> D-Glutamate + 6-Amino-2-oxohexanoate  (cytosol)

6. PPD2CSPp spontaneous cyclization reaction (AOXHEXCYCL)
   6-Amino-2-oxohexanoate <=> H2O + Delta1-Piperideine-2-carboxylate  (cytosol)

7. L PipecolateNADP 2 oxidoreductase (1PPDCRc), EC 1.5.1.21
   H+ + NADPH + Delta1-Piperideine-2-carboxylate => NADP+ + L-Pipecolate  (cytosol)

8. L Pipecolateoxygen 1 6 oxidoreductase (LPCOXc), EC 1.5.3.7
   O2 + L-Pipecolate => H+ + Hydrogen peroxide + 2,3,4,5-Tetrahydropyridine-2-carboxylate  (cytosol)
   Genes: WP_011647461.1

9. AAPSAS (AADSACYCL), EC 1.2.1.31, 1.4.1.18
   H+ + H2O + 2,3,4,5-Tetrahydropyridine-2-carboxylate <=> L 2 Aminoadipate 6 semialdehyde  (cytosol)

10. L-aminoadipate-semialdehyde dehydrogenase (NADH) (AASAD3), EC 1.2.1.31
   H2O + NAD+ + L 2 Aminoadipate 6 semialdehyde => 2 H+ + NADH + L 2 Aminoadipate  (cytosol)

11. Glutarate-semialdehyde:NAD+ oxidoreductase (OXPTNDH), EC 1.2.1.20
   H2O + NAD+ + 5-Oxopentanoate => 2 H+ + NADH + Glutarate  (cytosol)
   Genes: WP_011645144.1 or WP_035592710.1

12. Glutaryl-CoA synthetase (GLCOAS), EC 6.2.1.6
   ATP + CoA + Glutarate => ADP + Phosphate + Glutaryl-CoA  (cytosol)
   Genes: WP_011645341.1

13. Glutaryl-CoA dehydrogenase (citosol) (GLUTCOADHc), EC 1.3.99.7
   FAD + H+ + Glutaryl-CoA => Crotonoyl-CoA + CO2 + FADH2  (cytosol)

14. Lysine racemase (LYSRC), EC 5.1.1.9
   L-Lysine <=> D-Lysine  (cytosol)

15. 2 Oxoadipatelipoamde 2 oxidoreductase decarboxylating and acceptor succinylating (OXOADLR), EC 1.2.4.2
   H+ + 2 Oxoadipate + Lipoamide => CO2 + S-Glutaryldihydrolipoamide  (cytosol)
   Genes: WP_011645343.1

16. Glutaryl CoAdihydrolipoamide S succinyltransferase (GLCOASYNT), EC 2.3.1.61
   CoA + S-Glutaryldihydrolipoamide => Dihydrolipoamide + Glutaryl-CoA  (cytosol)
   Genes: WP_011645342.1